Pathway: Aminobenzoate degradation - Flavisolibacter tropicus
KEGG pathway fla00627
Organism: Flavisolibacter tropicus (Prokaryotes > Bacteria > Bacteroidota > Flavisolibacter)
The steps and any description are KEGG's general ones. This genome's genes are matched to them by orthology.
Class: Metabolism > Xenobiotics biodegradation and metabolism

Reactions
  Benzoyl phosphate => Benzoate. Benzoyl phosphate + H2O <=> Benzoate + Orthophosphate (R01421, EC 3.6.1.7). Catalysed by acylphosphatase: SY85_21745.
  Phenol => 4-Hydroxybenzoate. 4-Hydroxybenzoate <=> Phenol + CO2 (R01238, EC 4.1.1.61). Catalysed by flavin prenyltransferase: SY85_06750.
